2008672.3 (emmamglass/ProbioticsAndWomensHealth): Porphyrin and chlorophyll metabolism
Organism: Avrilella dinanensis
20 reactions and 22 genes.
The model file names no subsystems; reactions are grouped by the subsystem or pathway that their identifiers have in BiGG, VMH, KEGG or MetaCyc, so a group may be only a fragment of its pathway.
Gene identifiers with a prefix, such as fse:DI487_11480, appear to be sequence matches in KEGG and can belong to other species.

- Cobinamide + ATP ⇌ Triphosphate + Adenosyl cobinamide in the cytosol. ATP:cobinamide Cobeta-adenosyltransferase (EC 2.5.1.17), encoded by fse:DI487_11480 or tto:Thethe_02117.
- Cob(I)yrinate diamide + ATP ⇌ Adenosyl cobyrinate diamide + Triphosphate in the cytosol. ATP:cob(I)yrinic acid-a,c-diamide Cobeta-adenosyltransferase (EC 2.5.1.17), encoded by fse:DI487_11480 or tto:Thethe_02117.
- Cbl + ATP ⇌ Calomide + Triphosphate in the cytosol. Atp:Cob(I)Alamin Co-Beta-Adenosyltransferase (EC 2.5.1.17), encoded by fse:DI487_11480 or tto:Thethe_02117.
- Cobalt-precorrin 5B + S-Adenosyl-L-methionine ⇌ Cobalt-precorrin 6 + S-Adenosyl-homocysteine + H+ in the cytosol. S-Adenosyl-L-Methionine:Cobalt-Precorrin-5B (C1)-Methyltransferase (EC 2.1.1.195), encoded by pth:PTH_0951 or fpr:FP2_02770.
- Precorrin 3B + S-Adenosyl-L-methionine ⇌ Precorrin 4 + S-Adenosyl-homocysteine + 2 H+ in the cytosol. S-Adenosyl-L-methionine:precorrin-3B C17-methyltransferase (EC 2.1.1.131), encoded by ipo:Ilyop_2371.
- Cobalt-precorrin 3 + S-Adenosyl-L-methionine ⇌ Cobalt-precorrin 4 + S-Adenosyl-homocysteine + H+ in the cytosol. precorrin-3B C17-methyltransferase (EC 2.1.1.131), encoded by ipo:Ilyop_2371.
- L-Glutamate1-semialdehyde ⇌ 5-Aminolevulinate in the cytosol. (S)-4-Amino-5-oxopentanoate 4,5-aminomutase (EC 5.4.3.8), encoded by fco:FCOL_10615.
- 2 5-Aminolevulinate → 2 H2O + H+ + Porphobilinogen in the cytosol. 5-Aminolevulinate hydro-lyase(adding 5-aminolevulinate and (EC 4.2.1.24), encoded by fse:DI487_07550.
- 4 Porphobilinogen + H2O → Hydroxymethylbilane + 4 NH3 in the cytosol. (4-[2-carboxyethyl]-3-[carboxymethyl]pyrrol-2-yl)methyltransferase (hydrolysing) (EC 2.5.1.61, 4.3.1.8), encoded by myr:MYRA21_0944.
- Hydroxymethylbilane ⇌ UroporphyrinogenIII + H2O in the cytosol. Hydroxymethylbilane hydro-lyase(cyclizing) (EC 4.2.1.75), encoded by falb:HYN59_05050 or fat:DVK85_04140.
- 4 H+ + UroporphyrinogenIII → 4 CO2 + CoproporphyrinogenIII in the cytosol. Uroporphyrinogen Iii Decarboxylase (EC 4.1.1.37), encoded by gaa:HX109_06555.
- CoproporphyrinogenIII + 2 S-Adenosyl-L-methionine ⇌ ProtoporphyrinogenIX + 2 5'-Deoxyadenosine + 2 CO2 + 2 L-Methionine in the cytosol. Coproporphyrinogen-Iii:S-Adenosyl-L-Methionine Oxidoreductase(Decarboxylating) (EC 1.3.98.3, 1.3.99.22), encoded by fat:DVK85_03940 or cnr:EB819_04225.
- O2 + 2 H+ + CoproporphyrinogenIII → 2 H2O + 2 CO2 + ProtoporphyrinogenIX in the cytosol. Coproporphyrinogen Iii Oxidase (EC 1.3.3.3), encoded by fsn:GS03_00675.
- Protoporphyrin + Fe2+ ⇌ Heme + 2 H+ in the cytosol. FCLT (EC 4.99.1.1), encoded by ccm:Ccan_20610.
- Heme + Farnesyldiphosphate + H2O ⇌ hemeO + PPi + H+ in the cytosol. Heme O Biosynthesis (EC 2.5.1.-), encoded by fsn:GS03_00299.
- Dimethylbenzimidazole + Nicotinate ribonucleotide ⇌ alpha-Ribazole 5'-phosphate + H+ + Niacin in the cytosol. CobT (EC 2.4.2.21), encoded by haxi:HAALTHF_42550n or bpsa:BBU_1201.
- O2 + 4 H+ + 4 Fe2+ ⇌ 4 fe3 + 2 H2O in the cytosol. Ferroxidase, Iron Ii:Oxygen Oxidoreductase (EC 1.16.3.1), encoded by dvn:HQ394_11640 or pbor:BSF38_03864.
- Mg + H2O + ATP + Protoporphyrin ⇌ Mg-protoporphyrin IX + ADP + Phosphate + 3 H+ in the cytosol. Magnesium-protoporphyrin IX chelatase (EC 6.6.1.1), encoded by mka:MK0192.
- UroporphyrinogenI + 4 H+ → CoproporphyrinogenI + 4 CO2 in the cytosol. RXN-10642 (EC 4.1.1.37), encoded by gaa:HX109_06555.
- Co2+ + Sirohydrochlorin ⇌ Cobalt-precorrin 2 + 2 H+ in the cytosol. Anaerobic Cobalt Chelatase (EC 4.99.1.3), encoded by kal:KALB_1452.

Genes: fsn:GS03_00299, fat:DVK85_03940, cnr:EB819_04225, fse:DI487_11480, tto:Thethe_02117, myr:MYRA21_0944, pth:PTH_0951, fpr:FP2_02770, fco:FCOL_10615, ccm:Ccan_20610, haxi:HAALTHF_42550n, bpsa:BBU_1201, dvn:HQ394_11640, pbor:BSF38_03864, falb:HYN59_05050, fat:DVK85_04140, mka:MK0192, ipo:Ilyop_2371, fse:DI487_07550, gaa:HX109_06555, fsn:GS03_00675, kal:KALB_1452